Pathway: Glutathione metabolism - Klebsiella sp. CTHL.F3a
KEGG pathway klc00480
Organism: Klebsiella sp. CTHL.F3a (Prokaryotes > Bacteria > Enterobacteria > Klebsiella)
Derived from the reference map by orthology, which does not show that the pathway is active here.
Class: Metabolism > Metabolism of other amino acids

Glutathione biosynthesis, glutamate => glutathione (module M00118, complete in this genome):
1) L-Glutamate => gamma-L-Glutamyl-L-cysteine. ATP + L-Glutamate + L-Cysteine <=> ADP + Orthophosphate + gamma-L-Glutamyl-L-cysteine (R00894, EC 6.3.2.2). Catalysed by glutamate---cysteine ligase: gshA (K7H21_06145); glutamate---cysteine ligase / carboxylate-amine ligase: K7H21_20535.
2) gamma-L-Glutamyl-L-cysteine => Glutathione. ATP + gamma-L-Glutamyl-L-cysteine + Glycine <=> ADP + Orthophosphate + Glutathione (R00497, EC 6.3.2.3). Catalysed by glutathione synthase: gshB (K7H21_03910).

Further reactions:
* 5-Oxoproline => L-Glutamate. ATP + 5-Oxoproline + 2 H2O <=> ADP + Orthophosphate + L-Glutamate (R00251, EC 3.5.2.9). Catalysed by 5-oxoprolinase (ATP-hydrolysing) subunit A: pxpA (K7H21_19685); 5-oxoprolinase (ATP-hydrolysing) subunit B: pxpB (K7H21_19695); 5-oxoprolinase (ATP-hydrolysing) subunit C: K7H21_19690.
* NADPH + Glutathione disulfide => NADP+ + Glutathione. 2 Glutathione + NADP+ <=> Glutathione disulfide + NADPH + H+ (R00115, EC 1.8.1.7). Catalysed by glutathione reductase (NADPH): gorA (K7H21_01330).
* Glutathione => Glutathione disulfide. Hydrogen peroxide + 2 Glutathione <=> Glutathione disulfide + 2 H2O (R00274, EC 1.11.1.9). Catalysed by glutathione peroxidase: K7H21_11595.
* Glutathione => Cys-Gly + L-Glutamate. Glutathione + H2O <=> Cys-Gly + L-Glutamate (R00494, EC 3.4.19.13). Catalysed by gamma-glutamyltranspeptidase / glutathione hydrolase: ggt (K7H21_01720).
* Cys-Gly => Glycine + L-Cysteine. Cys-Gly + H2O <=> L-Cysteine + Glycine (R00899, EC 3.4.11.1, 3.4.11.2, 3.4.11.23, 3.4.13.-). Catalysed by leucyl aminopeptidase: K7H21_14800, pepA (K7H21_24995); aminopeptidase N: pepN (K7H21_18005); dipeptidase D: pepD (K7H21_22685); PepB aminopeptidase: pepB (K7H21_07180).
* Glutathione + L-Amino acid => (5-L-Glutamyl)-L-amino acid + Cys-Gly. Glutathione + L-Amino acid <=> Cys-Gly + (5-L-Glutamyl)-L-amino acid (R01262, EC 2.3.2.2). Catalysed by gamma-glutamyltranspeptidase / glutathione hydrolase: ggt.
* Spermidine + Glutathione => Glutathionylspermidine. ATP + Glutathione + Spermidine <=> ADP + Orthophosphate + Glutathionylspermidine (R01917, EC 6.3.1.8). Catalysed by glutathionylspermidine amidase/synthetase: gss (K7H21_03720).
* Glutathionylspermidine => Spermidine + Glutathione. Glutathionylspermidine + H2O <=> Glutathione + Spermidine (R01918, EC 3.5.1.78). Catalysed by glutathionylspermidine amidase/synthetase: gss.
* RX + Glutathione => R-S-Glutathione. RX + Glutathione <=> Halide + R-S-Glutathione (R03522, EC 2.5.1.18). Catalysed by glutathione S-transferase: K7H21_01325, yfcF (K7H21_08070), gstA (K7H21_12505), gstA (K7H21_13135), K7H21_18860, K7H21_25970.
* R-S-Glutathione => R-S-Cysteinylglycine + L-Glutamate. R-S-Glutathione + H2O <=> R-S-Cysteinylglycine + L-Glutamate (R03916, EC 2.3.2.2). Catalysed by gamma-glutamyltranspeptidase / glutathione hydrolase: ggt.
* R-S-Cysteinylglycine => S-Substituted L-cysteine + Glycine. R-S-Cysteinylglycine + H2O <=> S-Substituted L-cysteine + Glycine (R04951, EC 3.4.11.1, 3.4.11.2, 3.4.11.23, 3.4.13.-). Catalysed by leucyl aminopeptidase: K7H21_14800, pepA; aminopeptidase N: pepN; dipeptidase D: pepD; PepB aminopeptidase: pepB.
* Glutathione <=> Cys-Gly + 5-Oxoproline (R11861, EC 4.3.2.7). Catalysed by glutathione-specific gamma-glutamylcyclotransferase: K7H21_11290.
* NADP+ => NADPH. Isocitrate + NADP+ <=> 2-Oxoglutarate + CO2 + NADPH + H+ (R00267, EC 1.1.1.42). Catalysed by isocitrate dehydrogenase: icd (K7H21_16695).
* NADP+ => NADPH. 6-Phospho-D-gluconate + NADP+ <=> D-Ribulose 5-phosphate + CO2 + NADPH + H+ (R01528, EC 1.1.1.44). Catalysed by 6-phosphogluconate dehydrogenase: gndA (K7H21_09375).
* NADP+ => NADPH. beta-D-Glucose 6-phosphate + NADP+ <=> D-Glucono-1,5-lactone 6-phosphate + NADPH + H+ (R02736, EC 1.1.1.363, 1.1.1.49). Catalysed by glucose-6-phosphate 1-dehydrogenase: zwf (K7H21_10635).
* L-Ornithine => Putrescine. L-Ornithine <=> Putrescine + CO2 (R00670, EC 4.1.1.17). Catalysed by ornithine decarboxylase: K7H21_03810.
* Putrescine => Spermidine. S-Adenosylmethioninamine + Putrescine <=> 5'-Methylthioadenosine + Spermidine (R01920, EC 2.5.1.16). Catalysed by spermidine synthase: speE (K7H21_23305).
* Cadaverine => Aminopropylcadaverine. S-Adenosylmethioninamine + Cadaverine <=> 5'-Methylthioadenosine + Aminopropylcadaverine (R08359, EC 2.5.1.16). Catalysed by spermidine synthase: speE.

Modules complete in this genome:
* Glutathione biosynthesis, glutamate => glutathione (M00118)
